Organism: Musa acuminata
Source: MapMan bin assignment (PLAZA 5.0)

Genes assigned to this bin (3):
- Ma03_g32230
- Ma08_g27630
- Ma03_g26520

MapMan bin: Cell wall organisation > pectin > modification and degradation > polygalacturonase activities > non-catalytic polygalacturonase regulator
Identifier: 21.3.5.1.4
Parent bin: Cell wall organisation > pectin > modification and degradation > polygalacturonase activities
